Pathway: Phosphotransferase system (PTS) - Corynebacterium vitaeruminis
KEGG pathway cvt02060
Organism: Corynebacterium vitaeruminis (Prokaryotes > Bacteria > Actinomycetota > Corynebacterium)
Genes are placed on KEGG's reference pathway by orthology. The organism may not use every step.
Class: Environmental Information Processing > Membrane transport

Interactions and regulation (reference wiring, genes placed by orthology)
  B843_08005 [ptsI] activates B843_08025 [ptsH] by phosphorylation.
  B843_08025 [ptsH] activates B843_02285 [scrA], B843_01310 [bglF]/B843_06425 [bglF], the complex of B843_01170 [manZ] + B843_01175 [manY] + B843_01180 [manXa] and the complex of ulaA + B843_12660 [ulaC] by phosphorylation.
  The complex of B843_01170 [manZ] + B843_01175 [manY] + B843_01180 [manXa] is linked to D-Mannose 6-phosphate (relation type not given).
  B843_01310 [bglF]/B843_06425 [bglF] is linked to Arbutin 6-phosphate/Salicin 6-phosphate (relation type not given).
  B843_02285 [scrA] is linked to Sucrose 6-phosphate (relation type not given).
  The complex of ulaA + B843_12660 [ulaC] is linked to L-Ascorbate 6-phosphate (relation type not given).
  B843_08025 [ptsH] activates B843_08020 [fruA] by phosphorylation.
  D-Mannose is linked to the complex of B843_01170 [manZ] + B843_01175 [manY] + B843_01180 [manXa] (relation type not given).
  B843_08015 [fruK] is linked to beta-D-Fructose 1,6-bisphosphate (relation type not given).
  Sucrose is linked to B843_02285 [scrA] (relation type not given).
  Arbutin/Salicin is linked to B843_01310 [bglF]/B843_06425 [bglF] (relation type not given).
  Ascorbate is linked to the complex of ulaA + B843_12660 [ulaC] (relation type not given).

Genes
  B843_08005: phosphoenolpyruvate-protein phosphotransferase [K08483; EC 2.7.3.9]
  B843_08025: phosphocarrier protein HPr [K02784]
  B843_02285: PTS system sucrose-specific transporter subunit IIBCA [K02810; EC 2.7.1.211]
  B843_01310: beta-glucoside specific PTS system component [K02757; EC 2.7.1.-]
  B843_06425: PTS system mannose-specific transporter subunit IIBCA [K02757; EC 2.7.1.-]
  B843_01180: PTS system mannose-specific transporter subunits IIAB [K02793; EC 2.7.1.191]
  B843_01175: PTS system mannose-specific transporter subunit IIC [K02795]
  B843_01170: PTS system mannose-specific transporter subunit IID [K02796]
  B843_12660: putative phosphotransferase system protein [K02821; EC 2.7.1.194]
  ulaA (B843_12665): PTS system ascorbate-specific transporter subunit IIC [K03475]
  B843_08020: sugar specific PTS system, fructose/mannitol-specific transport protein [K02770; EC 2.7.1.202]
  B843_08015: 1-phosphofructokinase [K00882; EC 2.7.1.56]
